Pyridoxal 5'-phosphate biosynthesis in Halopenitus persicus

Class: Cofactor biosynthesis. Proteins placed by automatic annotation (unreviewed entries).

Member: pyridoxal 5'-phosphate synthase (glutamine hydrolyzing) (EC 4.3.3.6). Genes: pdxS (SAMN05216564_101223, A0A1H3DZX3)
  aldehydo-D-ribose 5-phosphate + D-glyceraldehyde 3-phosphate + L-glutamine = pyridoxal 5'-phosphate + L-glutamate + phosphate + 3 H2O + H(+) [RHEA:31507]
Member: pyridoxal 5'-phosphate synthase (glutamine hydrolyzing) (EC 4.3.3.6); glutaminase (EC 3.5.1.2). Genes: pdxT (SAMN05216564_102294, A0A1H3G3S4)
  aldehydo-D-ribose 5-phosphate + D-glyceraldehyde 3-phosphate + L-glutamine = pyridoxal 5'-phosphate + L-glutamate + phosphate + 3 H2O + H(+) [RHEA:31507]
  L-glutamine + H2O = L-glutamate + NH4(+) [RHEA:15889]
